Organism: Marinicauda salina. Proteins placed by automatic annotation (unreviewed entries).

Sub-pathway: L-cysteine from L-serine
Step 1 of 2: serine O-acetyltransferase (EC 2.3.1.30). Genes: cysE (DDZ18_07350, A0A2U2BU06)
  L-serine + acetyl-CoA = O-acetyl-L-serine + CoA [RHEA:24560]

Pathway: L-cysteine biosynthesis (amino-acid biosynthesis) in Marinicauda salina.
